Lipopolysaccharide biosynthesis in Escherichia coli CFT073

Class: Bacterial outer membrane biogenesis. Proteins placed by automatic annotation (unreviewed entries).

Member: 3-deoxy-manno-octulosonate cytidylyltransferase (EC 2.7.7.38). Genes: kdsB (c3689, A0A0H2VDC2)
  3-deoxy-alpha-D-manno-oct-2-ulosonate + CTP = CMP-3-deoxy-beta-D-manno-octulosonate + diphosphate [RHEA:23448]
Member: acyl-Kdo2-lipid IVA acyltransferase (EC 2.3.1.243). Genes: msbB (c2269, A0A0H2V866)
  alpha-Kdo-(2->4)-alpha-Kdo-(2->6)-(dodecanoyl)-lipid IVA (E. coli) + tetradecanoyl-[ACP] = alpha-Kdo-(2->4)-alpha-Kdo-(2->6)-lipid A (E. coli) + holo-[ACP] [RHEA:28438]
Member: Kdo2-lipid IVA acyltransferase (EC 2.3.1.241). Genes: htrB (c1320, A0A0H2V679)
  dodecanoyl-[ACP] + alpha-Kdo-(2->4)-alpha-Kdo-(2->6)-lipid IVA (E. coli) = alpha-Kdo-(2->4)-alpha-Kdo-(2->6)-(dodecanoyl)-lipid IVA (E. coli) + holo-[ACP] [RHEA:28442]
Member: Kdo2-lipid IVA palmitoleoyltransferase (EC 2.3.1.242). Genes: ddg (c2915, A0A0H2V976)
  (9Z)-hexadecenoyl-[ACP] + alpha-Kdo-(2->4)-alpha-Kdo-(2->6)-lipid IVA (E. coli) = (9Z)-hexadecenoyl-(Kdo)2-lipid IVA (E. coli) + holo-[ACP] [RHEA:44012]
Member: Kdo2-lipid A phosphotransferase (EC 2.7.4.29). Genes: yeiU (c2711, A0A0H2V8Z7)
  di-trans,octa-cis-undecaprenyl diphosphate + alpha-Kdo-(2->4)-alpha-Kdo-(2->6)-lipid A (E. coli) = (Kdo)2-lipid A 1-diphosphate + di-trans,octa-cis-undecaprenyl phosphate [RHEA:45468]
